# Galactose metabolism - Mucilaginibacter mali
KEGG pathway mmab00052
Organism: Mucilaginibacter mali (Prokaryotes > Bacteria > Bacteroidota > Mucilaginibacter)
Derived from the reference map by orthology, which does not show that the pathway is active here.
Class: Metabolism > Carbohydrate metabolism

Galactose degradation, Leloir pathway, galactose => alpha-D-glucose-1P (module M00632, partly present)
Step 1: D-Galactose <=> alpha-D-Galactose (R10619, EC 5.1.3.3). Catalysed by aldose 1-epimerase: HQ865_10385, HQ865_14630, HQ865_16305.
Step 2: alpha-D-Galactose => alpha-D-Galactose 1-phosphate. ATP + alpha-D-Galactose <=> ADP + alpha-D-Galactose 1-phosphate (R01092, EC 2.7.1.6). Catalysed by galactokinase: HQ865_07780.
Step 3: alpha-D-Galactose 1-phosphate + UDP-glucose <=> UDP-alpha-D-galactose + D-Glucose 1-phosphate. Reaction R00955. No gene is listed for this step.
Step 4: UDP-alpha-D-galactose <=> UDP-glucose. UDP-glucose <=> UDP-alpha-D-galactose (R00291, EC 5.1.3.2). Catalysed by UDP-glucose 4-epimerase: galE (HQ865_15465), galE (HQ865_24115).

Further reactions
D-Tagatose 6-phosphate <=> D-Tagatose 1,6-bisphosphate. D-Tagatose 6-phosphate + ATP <=> D-Tagatose 1,6-bisphosphate + ADP (R03236, EC 2.7.1.11). Catalysed by 6-phosphofructokinase 1: pfkA (HQ865_11580), pfkA (HQ865_24545).
D-Tagatose 6-phosphate <=> D-Tagatose 1,6-bisphosphate. CTP + D-Tagatose 6-phosphate <=> CDP + D-Tagatose 1,6-bisphosphate (R03237, EC 2.7.1.11). Catalysed by 6-phosphofructokinase 1: pfkA.
D-Tagatose 6-phosphate <=> D-Tagatose 1,6-bisphosphate. UTP + D-Tagatose 6-phosphate <=> UDP + D-Tagatose 1,6-bisphosphate (R03238, EC 2.7.1.11). Catalysed by 6-phosphofructokinase 1: pfkA.
D-Tagatose 6-phosphate <=> D-Tagatose 1,6-bisphosphate. ITP + D-Tagatose 6-phosphate <=> IDP + D-Tagatose 1,6-bisphosphate (R03239, EC 2.7.1.11). Catalysed by 6-phosphofructokinase 1: pfkA.
D-Galactose <=> D-Tagatose (R13545, EC 5.3.1.4). Catalysed by L-arabinose isomerase: araA (HQ865_14355).
Lactose => alpha-D-Glucose + D-Galactose. Lactose + H2O <=> alpha-D-Glucose + D-Galactose (R01678, EC 3.2.1.23). Catalysed by beta-galactosidase: HQ865_01580, HQ865_01595, HQ865_01740, HQ865_04145, HQ865_04400, HQ865_06635, HQ865_08340, HQ865_10570, HQ865_13610, HQ865_13720, HQ865_15375, HQ865_19465, HQ865_21920.
Galactan => D-Galactose. Galactan + H2O <=> D-Galactose + Galactan (R01105, EC 3.2.1.23). Catalysed by beta-galactosidase: HQ865_01580, HQ865_01595, HQ865_01740, HQ865_04145, HQ865_04400, HQ865_06635, HQ865_08340, HQ865_10570, HQ865_13610, HQ865_13720, HQ865_15375, HQ865_19465, HQ865_21920; beta-galactosidase: HQ865_03025, HQ865_07105.
alpha-D-Galactosyl-(1->3)-1D-myo-inositol <=> D-Galactose + myo-Inositol. alpha-D-Galactosyl-(1->3)-1D-myo-inositol + H2O <=> myo-Inositol + D-Galactose (R01194, EC 3.2.1.22). Catalysed by alpha-galactosidase: HQ865_01955, HQ865_10845, HQ865_15370, HQ865_15690, HQ865_18730, HQ865_19475, HQ865_23745.
Raffinose => Sucrose. Raffinose + H2O <=> D-Galactose + Sucrose (R01103, EC 3.2.1.22). Catalysed by alpha-galactosidase: HQ865_01955, HQ865_10845, HQ865_15370, HQ865_15690, HQ865_18730, HQ865_19475, HQ865_23745.
Sucrose => D-Glucose + D-Fructose. Sucrose + H2O <=> D-Fructose + D-Glucose (R00801, EC 3.2.1.20, 3.2.1.26). Catalysed by alpha-glucosidase: HQ865_02620, HQ865_07735, HQ865_14955; beta-fructofuranosidase: HQ865_01890.
Raffinose => Melibiose. Raffinose + H2O <=> Melibiose + D-Fructose (R02410, EC 3.2.1.26). Catalysed by beta-fructofuranosidase: HQ865_01890.
Melibiose => D-Galactose + D-Glucose. Melibiose + H2O <=> D-Galactose + D-Glucose (R01101, EC 3.2.1.22). Catalysed by alpha-galactosidase: HQ865_01955, HQ865_10845, HQ865_15370, HQ865_15690, HQ865_18730, HQ865_19475, HQ865_23745.
Stachyose => D-Galactose + Raffinose. Stachyose + H2O <=> Raffinose + D-Galactose (R03634, EC 3.2.1.22). Catalysed by alpha-galactosidase: HQ865_01955, HQ865_10845, HQ865_15370, HQ865_15690, HQ865_18730, HQ865_19475, HQ865_23745.
Stachyose => D-Gal alpha 1->6D-Gal alpha 1->6D-Glucose. Stachyose + H2O <=> D-Gal alpha 1->6D-Gal alpha 1->6D-Glucose + D-Fructose (R03635, EC 3.2.1.26). Catalysed by beta-fructofuranosidase: HQ865_01890.
D-Gal alpha 1->6D-Gal alpha 1->6D-Glucose => Melibiose + D-Galactose. D-Gal alpha 1->6D-Gal alpha 1->6D-Glucose + H2O <=> D-Galactose + Melibiose (R05549, EC 3.2.1.22). Catalysed by alpha-galactosidase: HQ865_01955, HQ865_10845, HQ865_15370, HQ865_15690, HQ865_18730, HQ865_19475, HQ865_23745.
3-beta-D-Galactosyl-sn-glycerol <=> Glycerol + D-Galactose. 3-beta-D-Galactosyl-sn-glycerol + H2O <=> D-Galactose + Glycerol (R01104, EC 3.2.1.22). Catalysed by alpha-galactosidase: HQ865_01955, HQ865_10845, HQ865_15370, HQ865_15690, HQ865_18730, HQ865_19475, HQ865_23745.
Epimelibiose <=> D-Mannose + D-Galactose. Epimelibiose + H2O <=> D-Mannose + D-Galactose (R01329, EC 3.2.1.22). Catalysed by alpha-galactosidase: HQ865_01955, HQ865_10845, HQ865_15370, HQ865_15690, HQ865_18730, HQ865_19475, HQ865_23745.
Melibiitol <=> D-Sorbitol + D-Galactose. Melibiitol + H2O <=> D-Sorbitol + D-Galactose (R02926, EC 3.2.1.22). Catalysed by alpha-galactosidase: HQ865_01955, HQ865_10845, HQ865_15370, HQ865_15690, HQ865_18730, HQ865_19475, HQ865_23745.

Compounds on the reference map, across all species
UDP-glucose; D-Glucose; UDP-alpha-D-galactose; D-Fructose 6-phosphate; Sucrose; D-Fructose; D-Glucose 1-phosphate; Glycerone phosphate; Glycerol; D-Glyceraldehyde 3-phosphate; D-Galactose; myo-Inositol; D-Mannose; Lactose; alpha-D-Glucose; alpha-D-Galactose 1-phosphate; Raffinose; D-Glyceraldehyde; alpha-D-Glucose 6-phosphate; D-Sorbitol; D-Tagatose; D-Galactonate; alpha-D-Galactose; D-Tagatose 6-phosphate; D-Galactose 6-phosphate; N-Acetyl-D-galactosamine; 2-Dehydro-3-deoxy-D-galactonate; alpha-D-Galactosyl-(1->3)-1D-myo-inositol; 2-Dehydro-3-deoxy-6-phospho-D-galactonate; Stachyose; Galactitol; D-Galactosamine; D-Galactono-1,5-lactone; D-Galactono-1,4-lactone; UDP-alpha-D-galactofuranose; D-Tagatose 1,6-bisphosphate; Lactose 6'-phosphate; Melibiitol; Epimelibiose; 3-beta-D-Galactosyl-sn-glycerol; Melibiose; D-Gal alpha 1->6D-Gal alpha 1->6D-Glucose; Galactan; Galactitol 1-phosphate; N-Acetyl-D-galactosamine 6-phosphate; D-Galactosamine 6-phosphate

Related pathways
Glycolysis / Gluconeogenesis; Pentose phosphate pathway; Pentose and glucuronate interconversions; Fructose and mannose metabolism; Amino sugar and nucleotide sugar metabolism
